One subsystem of EMBL GEMs Mariniphaga anaerophila DSM 26910, a genome-scale metabolic model of Mariniphaga anaerophila DSM 26910: 9 reactions and 11 genes.
The model file names no subsystems; reactions are grouped by the subsystem or pathway that their identifiers have in BiGG, VMH, KEGG or MetaCyc, so a group may be only a fragment of its pathway.

1. D-serine dehydrogenase
   NADP+ + D-Serine <-> 2-Aminomalonate semialdehyde + H+ + NADPH  (cytosol)
   Genes: WP_073002639.1

2. L-serine dehydrogenase, EC 1.1.1.276
   NADP+ + L-Serine <-> 2-Aminomalonate semialdehyde + H+ + NADPH  (cytosol)
   Genes: WP_073002639.1

3. Glycine hydroxymethyltransferase, reversible, EC 2.1.2.1
   L-Serine + 5,6,7,8-Tetrahydrofolate <-> Glycine + H2O + 5,10-Methylenetetrahydrofolate  (cytosol)
   Genes: WP_073001677.1

4. Glycine C-acetyltransferase, EC 2.3.1.37
   Acetyl-CoA + Glycine <-> L-2-Amino-3-oxobutanoate + CoA  (cytosol)
   Genes: WP_072999958.1 or WP_073002489.1

5. Glycerate kinase, EC 2.7.1.31
   ATP + (R)-Glycerate -> D-Glycerate 2-phosphate + ADP + H+  (cytosol)
   Genes: WP_083570525.1

6. Phosphoglycerate dehydrogenase, EC 1.1.1.95
   3-Phospho-D-glycerate + NAD+ -> 3-Phosphohydroxypyruvate + H+ + NADH  (cytosol)
   Genes: WP_072998350.1 or WP_072998490.1 or WP_073002437.1

7. Phosphoserine transaminase, EC 2.6.1.52
   3-Phosphohydroxypyruvate + L-Glutamate -> 2-Oxoglutarate + O-Phospho-L-serine  (cytosol)
   Genes: WP_072998352.1

8. L-serine deaminase, EC 4.3.1.19
   L-Serine -> Ammonium + Pyruvate  (cytosol)
   Genes: WP_072998231.1

9. L-threonine dehydrogenase, EC 1.1.1.103
   NAD+ + L-Threonine -> L-2-Amino-3-oxobutanoate + H+ + NADH  (cytosol)
   Genes: WP_073003051.1

Genes: WP_073002639.1, WP_073001677.1, WP_072999958.1, WP_073002489.1, WP_083570525.1, WP_072998350.1, WP_072998490.1, WP_073002437.1, WP_072998352.1, WP_072998231.1, WP_073003051.1

Subsystem: Glycine and Serine Metabolism